EMBL GEMs Clostridium tetanomorphum DSM 665: Lysine biosynthesis
Organism: Clostridium tetanomorphum DSM 665
3 reactions and 2 genes.
The model file names no subsystems; reactions are grouped by the subsystem or pathway that their identifiers have in BiGG, VMH, KEGG or MetaCyc, so a group may be only a fragment of its pathway.

reaction | equation | compartment | EC | gene rule | PMID
L-2,3,4,5-tetrahydrodipicolinate N2-acetyltransferase | Acetyl-CoA + H2O + 2,3,4,5-Tetrahydrodipicolinate => CoA + N-Acetyl-L-2-amino-6-oxopimelate | cytosol | 2.3.1.89 | WP_035147248.1 | -
E N-acetyl-L,L-diaminopimelate aminotransferase | L-Glutamate + N-Acetyl-L-2-amino-6-oxopimelate <=> 2-Oxoglutarate + N6-Acetyl-LL-2,6-diaminoheptanedioate | cytosol | 2.6.1.- | WP_035147587.1 | -
N-acetyl-L,L-diaminopimelate deacetylase | H2O + N6-Acetyl-LL-2,6-diaminoheptanedioate <=> LL-2,6-Diaminoheptanedioate + Acetate | cytosol | 3.5.1.47 | - | -

Genes: WP_035147587.1, WP_035147248.1